Pathway: Two-component system - Corynebacterium accolens
KEGG pathway cacc02020
Organism: Corynebacterium accolens (Prokaryotes > Bacteria > Actinomycetota > Corynebacterium)
The steps and any description are KEGG's general ones. This genome's genes are matched to them by orthology.
Class: Environmental Information Processing > Signal transduction

Two-component signal transduction systems enable bacteria to sense, respond, and adapt to changes in their environment or in their intracellular state. Each two-component system consists of a sensor protein-histidine kinase (HK) and a response regulator (RR). In the prototypical two-component pathway, the sensor HK phosphorylates its own conserved His residue in response to a signal(s) in the environment. Subsequently, the phosphoryl group of HK is transferred onto a specific Asp residue on the RR. The activated RR can then effect changes in cellular physiology, often by regulating gene expression. Two-component pathways thus often enable cells to sense and respond to stimuli by inducing changes in transcription.

Interactions and regulation (reference wiring, genes placed by orthology):
* Orthophosphate is linked to senX3 (relation type not given).
* senX3 activates regX3 by phosphorylation.
* regX3 induces expression of phoA, pstS2 and senX3.
* mtrB activates mtrA by phosphorylation.
* mtrA induces expression of dnaA.
* glnD activates glnB1/glnB2.

Genes:
* narG (CACC_05230): Nitrate reductase alpha subunit [K00370; EC 1.7.5.1, 1.7.99.-]
* narY (CACC_05225): Respiratory nitrate reductase 2 beta chain [K00371; EC 1.7.5.1, 1.7.99.-]
* narX1 (CACC_05215): Nitrate reductase-like protein NarX [K00374; EC 1.7.5.1, 1.7.99.-]
* CACC_08800: putative acetyl-CoA acyltransferase [K00626; EC 2.3.1.9]
* glnD (CACC_07830): Bifunctional uridylyltransferase/uridylyl-removing enzyme [K00990; EC 2.7.7.59]
* phoA (CACC_11540): Alkaline phosphatase 4 precursor [K01077; EC 3.1.3.1]
* glsA (CACC_09490): Glutaminase [K01425; EC 3.5.1.2]
* glnA1 (CACC_08440): Glutamine synthetase 1 [K01915; EC 6.3.1.2]
* glnA2 (CACC_08510): putative glutamine synthetase 2 [K01915; EC 6.3.1.2]
* pstS2 (CACC_09865): Phosphate-binding protein PstS 2 precursor [K02040]
* ctaA (CACC_06640): Heme A synthase [K02259; EC 1.17.99.9]
* CACC_01200: Putative conjugal transfer protein [K02283; EC 7.4.2.8]
* dnaA (CACC_00005): chromosomal replication initiator protein [K02313]
* glnB1 (CACC_03925): nitrogen regulatory protein P-II 1 [K04751]
* glnB2 (CACC_07835): nitrogen regulatory protein P-II 1 [K04751]
* mtrB (CACC_03470): Sensor histidine kinase MtrB [K07654; EC 2.7.13.3]
* mtrA (CACC_03465): two-component system, OmpR family, response regulator MtrA [K07670]
* vraR1 (CACC_06185): two-component system, NarL family, response regulator DesR [K07693]
* senX3 (CACC_01735): Signal-transduction histidine kinase senX3 [K07768; EC 2.7.13.3]
* regX3 (CACC_01740): two-component system, OmpR family, response regulator RegX3 [K07776]
* dcuB (CACC_06150): Anaerobic C4-dicarboxylate transporter DcuB [K07792]
* degP1 (CACC_04155): putative serine protease PepD [K08372; EC 3.4.21.-]
* CACC_11480: FtsX-like permease family protein [K09813]
* metN2 (CACC_11475): Methionine import ATP-binding protein MetN 2 [K09814; EC 7.6.2.-]
* crp (CACC_01150): CRP/FNR family transcriptional regulator, cyclic AMP receptor protein [K10914]
* CACC_01205: tight adherence protein B [K12510]
* CACC_01210: tight adherence protein C [K12511]
* yxlF1 (CACC_04410): putative ABC transporter ATP-binding protein YxlF [K20490]
* ptpA (CACC_08560): putative low molecular weight protein-tyrosine-phosphatase [K25307; EC 3.1.3.48]
